# Abr
Organism: Rattus norvegicus (translated from human by orthology)
Identifier: A0A8I6A3Q6

Regulation collected from pathway and interaction resources:
1. Creb1 (Cyclic AMP-responsive element-binding protein 1) activates Abr [SPIKE; PMID 20864035]
2. A0A0G2JSI8 regulates transcription of Abr [HTRIdb; PMID 20610535]
3. Binding partners, no direction known: Abl1 [DOMINO, SPIKE; PMID 17474147]; Adra1a [HPRD, SPIKE; PMID 15525470, 17145710]